Organism: Daphnia dolichocephala. Proteins placed by automatic annotation (unreviewed entries).

Sub-pathway: CDP-diacylglycerol from sn-glycerol 3-phosphate
Step 3 of 3: phosphatidate cytidylyltransferase (EC 2.7.7.41). Genes: EOG090X06VP (A0A4Y7M0H1), EOG090X04NQ (A0A4Y7M4V8)
  a 1,2-diacyl-sn-glycero-3-phosphate + CTP + H(+) = a CDP-1,2-diacyl-sn-glycerol + diphosphate [RHEA:16229]

Pathway: CDP-diacylglycerol biosynthesis (phospholipid metabolism) in Daphnia dolichocephala.
